Phytocassane biosynthesis

Organism: Fraxinus excelsior (European ash)
Source: Plant Reactome R-FEX-1119583; GO: diterpene phytoalexin biosynthetic process (GO:0051502)

Inferred computationally, by protein orthology, from the curated rice pathway; names of forms and residue numbers follow that pathway's proteins.

Parent pathway: Secondary metabolism

Steps:

Step 1: ent-copalyl diphosphate->ent-cassa-12,15-diene+diphosphate
ent-copalyl diphosphate -> ent-cassa-12,15-diene + PPi
Location: cytosol
Catalyst: FRAEX38873_v2_000000420, ent-cassa-12,15-diene synthase activity (EC 4.2.3.28)
Where:
  ent-copalyl diphosphate = 5beta,9alpha,10alpha-labda-8(20),13-dien-15-yl diphosphate

Genes (1): FRAEX38873_v2_000000420